AMP biosynthesis via salvage pathway in Melghirimyces thermohalophilus

Class: Purine metabolism. Proteins placed by automatic annotation (unreviewed entries).

Sub-pathway: AMP from ADP
Step 1 of 1: adenylate kinase (EC 2.7.4.3). Genes: adk (SAMN04488112_11678, A0A1G6PF72)
  AMP + ATP = 2 ADP [RHEA:12973]

Sub-pathway: AMP from adenine
Step 1 of 1: adenine phosphoribosyltransferase (EC 2.4.2.7). Genes: apt (SAMN04488112_10453, A0A1G6JI79)
  AMP + diphosphate = 5-phospho-alpha-D-ribose 1-diphosphate + adenine [RHEA:16609]
